A KEGG organism pathway
Organism: Rhizobium laguerreae (Prokaryotes > Bacteria > Alphaproteobacteria > Rhizobium)
Derived from the reference map by orthology, which does not show that the pathway is active here.

Interactions and regulation (reference wiring, genes placed by orthology)
* Key: -> activation, -| inhibition, => induced expression, =| repressed expression, --- binding, -+- dissociation, ..> indirect effect, -/- lost interaction, ... state change.
* RlegWSM1455_05450 [pleC]/RlegWSM1455_11640 [pleC] -> RlegWSM1455_06935 [pleD] (phosphorylation)
* RlegWSM1455_05450 [pleC]/RlegWSM1455_11640 [pleC] -| RlegWSM1455_03705 [divK]/RlegWSM1455_06930 [divK] (dephosphorylation)
* RlegWSM1455_05450 [pleC]/RlegWSM1455_11640 [pleC] --- RlegWSM1455_05125 [divJ]
* RlegWSM1455_03705 [divK]/RlegWSM1455_06930 [divK] -| RlegWSM1455_10955 [cckA]
* RlegWSM1455_10955 [cckA] -> RlegWSM1455_16800 [chpT] (phosphorylation)
* RlegWSM1455_16800 [chpT] -> ctrA (phosphorylation)
* RlegWSM1455_16800 [chpT] -| cpdR1/RlegWSM1455_19500 [cpdR] (phosphorylation)
* ctrA => RlegWSM1455_03705 [divK]/RlegWSM1455_06930 [divK]; RlegWSM1455_14340 [ftsQ]; ftsZ; ftsA; ftsW; murG; RlegWSM1455_03350 [ccrM]; RlegWSM1455_19315 [flp]/RlegWSM1455_22710 [flp]; RlegWSM1455_06935 [pleD]
* RlegWSM1455_05125 [divJ] -> RlegWSM1455_03705 [divK]/RlegWSM1455_06930 [divK]; RlegWSM1455_06935 [pleD] (phosphorylation)
* dnaA => RlegWSM1455_06010 [dnaB]
* lon -| RlegWSM1455_03350 [ccrM]
* the complex of clpP/RlegWSM1455_03830 [clpP]/RlegWSM1455_15425 [clpP] + clpX -| ctrA
* the complex of clpP/RlegWSM1455_03830 [clpP]/RlegWSM1455_15425 [clpP] + clpX -| cpdR1/RlegWSM1455_19500 [cpdR]

Genes
* lon (RlegWSM1455_06710): endopeptidase La [K01338; EC 3.4.21.53]
* RlegWSM1455_03830: ATP-dependent Clp protease proteolytic subunit [K01358; EC 3.4.21.92]
* clpP (RlegWSM1455_06700): ATP-dependent Clp endopeptidase proteolytic subunit ClpP [K01358; EC 3.4.21.92]
* RlegWSM1455_15425: ATP-dependent Clp protease proteolytic subunit [K01358; EC 3.4.21.92]
* dnaA (RlegWSM1455_00005): chromosomal replication initiator protein DnaA [K02313]
* RlegWSM1455_06010: replicative DNA helicase [K02314; EC 5.6.2.3]
* RlegWSM1455_06935: PleD family two-component system response regulator [K02488; EC 2.7.7.65]
* murG (RlegWSM1455_14375): undecaprenyldiphospho-muramoylpentapeptide beta-N-acetylglucosaminyltransferase [K02563; EC 2.4.1.227]
* RlegWSM1455_19315: Flp family type IVb pilin [K02651]
* RlegWSM1455_22710: Flp family type IVb pilin [K02651]
* ftsZ (RlegWSM1455_13135): cell division protein FtsZ [K03531]
* ftsZ (RlegWSM1455_14330): cell division protein FtsZ [K03531]
* clpX (RlegWSM1455_06705): ATP-dependent Clp protease ATP-binding subunit ClpX [K03544]
* ftsW (RlegWSM1455_14380): putative lipid II flippase FtsW [K03588; EC 2.4.99.28]
* RlegWSM1455_14340: cell division protein FtsQ/DivIB [K03589]
* ftsA (RlegWSM1455_14335): cell division protein FtsA [K03590]
* RlegWSM1455_05450: ATP-binding protein [K07716; EC 2.7.13.3]
* RlegWSM1455_11640: HAMP domain-containing histidine kinase [K07716; EC 2.7.13.3]
* RlegWSM1455_05125: HAMP domain-containing histidine kinase [K11357; EC 2.7.13.3]
* RlegWSM1455_03705: response regulator [K11443]
* RlegWSM1455_06930: response regulator [K11443]
* rseP (RlegWSM1455_08910): RIP metalloprotease RseP [K11749; EC 3.4.24.-]
* RlegWSM1455_03350: site-specific DNA-methyltransferase [K13581; EC 2.1.1.72]
* ctrA (RlegWSM1455_16790): cell cycle two-component system response regulator CtrA [K13584]
* RlegWSM1455_10955: response regulator [K13587; EC 2.7.13.3]
* RlegWSM1455_16800: histidine phosphotransferase [K13588]
* cpdR1 (RlegWSM1455_18325): response regulator CpdR1 [K13589]
* RlegWSM1455_19500: response regulator [K13589]

This pathway is Cell cycle - Caulobacter - Rhizobium laguerreae.
KEGG pathway rlw04112
Class: Cellular Processes > Cell growth and death

Cell cycle progression of Caulobacter crescentus is implemented by an elaborate transcriptional regulatory network. During the life cycle, Caulobacter divides asymmetrically producing two distinct cell types with specialized development programs. The sessile stalked cell immediately initiates a new round of division cycle, whereas the motile swarmer cell remains in the G1 phase for a defined interval before differentiating into the stalked cell and entering into the S phase. The division process is centered around three master regulator proteins, DnaA, GcrA, and CtrA. DnaA and GcrA together drive the synthesis of proteins needed to complete DNA replication. CtrA controls the transcription of a diverse group of genes, which are required for essential morphological, metabolic, and cell cycle events.
